AGORA2 Fusobacterium russii ATCC 25533: Heme synthesis
Organism: Fusobacterium russii ATCC 25533
5 reactions and 5 genes.

1. Coproporphyrinogen Oxidase (O2 Required) (CPPPGO), EC 1.3.3.3
   Coproporphyrinogen III + 2 H+ + O2 => 2 CO2 + 2 H2O + Protoporphyrinogen IX  (cytosol)
   Genes: g.31680.CDS.411

2. glutamate-1-semialdehyde aminotransferase (G1SAT), EC 5.4.3.8
   L-Glutamate 1-semialdehyde <=> 5-Amino-4-oxopentanoate  (cytosol)
   Genes: g.31680.CDS.847

3. Porphobilinogen Synthase (PPBNGS), EC 4.2.1.24
   2 5-Amino-4-oxopentanoate => 2 H2O + H+ + Porphobilinogen  (cytosol)
   Genes: g.31680.CDS.490

4. Hydroxymethylbilane Synthase (HMBS), EC 2.5.1.61, 4.3.1.8
   H2O + 4 Porphobilinogen => Hydroxymethylbilane + 4 Ammonium  (cytosol)
   Genes: g.31680.CDS.317

5. Uroporphyrinogen-Iii Synthase (UPP3S), EC 4.2.1.75
   Hydroxymethylbilane => H2O + Uroporphyrinogen III  (cytosol)
   Genes: g.31680.CDS.703

Genes: g.31680.CDS.411, g.31680.CDS.847, g.31680.CDS.317, g.31680.CDS.490, g.31680.CDS.703